Organism: Saccharum spontaneum
Source: MapMan bin assignment (PLAZA 5.0)

Subgroup 1 (25):
Sspon.02G0016740-3C, Sspon.06G0007310-2B, Sspon.08G0020640-2D, Sspon.02G0016740-1A, Sspon.04G0014380-2C, Sspon.02G0016740-4D, Sspon.08G0020640-1B, Sspon.03G0031100-1T, Sspon.03G0031100-1B, Sspon.03G0018760-3C, Sspon.06G0007310-4D, Sspon.03G0018760-1A, Sspon.03G0031100-2C, Sspon.06G0029640-1C, Sspon.03G0018760-2B, Sspon.02G0016740-1P, Sspon.03G0031100-3D, Sspon.04G0014380-3D, Sspon.04G0014380-1A, Sspon.06G0007310-3C, Sspon.02G0016740-2B, Sspon.06G0007310-1A, Sspon.02G0016740-1T, Sspon.08G0020640-1P, Sspon.03G0018760-4D

Regulatory kinase (6):
Sspon.04G0001030-2C, Sspon.04G0001030-3D, Sspon.04G0024430-1B, Sspon.05G0024530-1B, Sspon.05G0024530-2C, Sspon.05G0024530-3D

MapMan bin: Photosynthesis > CAM/C4 photosynthesis > phosphoenolpyruvate (PEP) carboxylase activity
Identifier: 1.4.1
Parent bin: Photosynthesis > CAM/C4 photosynthesis
Child terms with annotated genes: Photosynthesis > CAM/C4 photosynthesis > phosphoenolpyruvate (PEP) carboxylase activity > PEP carboxylase (25); Photosynthesis > CAM/C4 photosynthesis > phosphoenolpyruvate (PEP) carboxylase activity > PEP carboxylase regulatory kinase (PPCK) (6)
